# Mannose type O-glycan biosynthesis - Opisthocomus hoazin (hoatzin)
KEGG pathway oha00515
Organism: Opisthocomus hoazin (hoatzin) (Eukaryotes > Animals > Birds > other Neoaves)
Genes are placed on KEGG's reference pathway by orthology. The organism may not use every step.
Class: Metabolism > Glycan biosynthesis and metabolism

Biosynthesis of mammalian O-mannosyl glycans is initiated by the transfer of mannose from mannose-P-Dol to serine or threonine residue, followed by extensions with N-acetylglucosamine (GlcNAc) and galactose (Gal) to generate core M1, M2 and M3 glycans. Core M1 and M2 glycans can then be further attached by fucose residues, sialic acid terminals and sulfatded glucuroinc acid terminals. Core M3 glycan is involved in the synthesis of alpha-dystroglycan, a heavily glycosylated protein found in muscle and brain tissues. Core M3 glycan contains a tandem repeat of ribitol 5-phosphate (Rbo5P) and -alpha3-GlcA-beta3-Xyl- repeating structures. Defects of genes encoding core glycans and modified core M3 glycans are associated with various congenital diseases, such as muscular dystrophies caused by reduced O-mannosylation of alpha-dystroglycan in skeletal muscles.

## O-glycan biosynthesis, mannose type (core M3) (module M00872, partly present)
1) Dolichyl phosphate D-mannose + [Protein]-L-serine => (Man)1 (Ser/Thr)1. Dolichyl phosphate D-mannose + [Protein]-L-serine <=> Dolichyl phosphate + G13027 (R07620, EC 2.4.1.109). Catalysed by dolichyl-phosphate-mannose-protein mannosyltransferase: POMT1 (104329176), POMT2 (104334273).
2) (Man)1 (Ser/Thr)1 => (GlcNAc)1 (Man)1 (Ser/Thr)1. UDP-N-acetyl-D-glucosamine + G13027 <=> UDP + G13087 (R11407, EC 2.4.1.312). Catalysed by protein O-mannose beta-1,4-N-acetylglucosaminyltransferase: POMGNT2 (104332640).
3) (GlcNAc)1 (Man)1 (Ser/Thr)1 => O-mannose core M3. G13087 + UDP-N-acetyl-D-galactosamine <=> O-mannose core M3 + UDP (R12292, EC 2.4.1.313). Catalysed by beta-1,3-N-acetylgalactosaminyltransferase 2: B3GALNT2 (104328303).
4) O-mannose core M3 => Phospho-core M3. O-mannose core M3 + ATP <=> Phospho-core M3 + ADP (R12293, EC 2.7.1.183). Catalysed by glycoprotein-mannosyl O6-kinase: POMK (104329196).
5) New starting compound: CTP + D-Ribitol 5-phosphate => CDP-ribitol. CTP + D-Ribitol 5-phosphate <=> Diphosphate + CDP-ribitol (R02921, EC 2.7.7.40). Catalysed by D-ribitol-5-phosphate cytidylyltransferase: CRPPA (104326552).
6) CDP-ribitol + Phospho-core M3 => (GalNAc)1 (GlcNAc)1 (Man)1 (Rib-ol)1 (P)2 (Ser/Thr)1. Phospho-core M3 + CDP-ribitol <=> G13093 + CMP (R12294, EC 2.7.8.-). Catalysed by fukutin: FKTN (104330222).
7) (GalNAc)1 (GlcNAc)1 (Man)1 (Rib-ol)1 (P)2 (Ser/Thr)1 => (GalNAc)1 (GlcNAc)1 (Man)1 (Rib-ol)2 (P)3 (Ser/Thr)1. Reaction R12295. No gene is listed for this step.
8) (GalNAc)1 (GlcNAc)1 (Man)1 (Rib-ol)2 (P)3 (Ser/Thr)1 => (GalNAc)1 (GlcNAc)1 (Man)1 (Rib-ol)2 (Xyl)1 (P)3 (Ser/Thr)1. UDP-D-xylose + G13094 <=> UDP + G13095 (R12244, EC 2.4.2.61). Catalysed by alpha-dystroglycan beta1,4-xylosyltransferase: RXYLT1 (104326782).
9) (GalNAc)1 (GlcNAc)1 (Man)1 (Rib-ol)2 (Xyl)1 (P)3 (Ser/Thr)1 => (GalNAc)1 (GlcA)1 (GlcNAc)1 (Man)1 (Rib-ol)2 (Xyl)1 (P)3 (Ser/Thr)1. Reaction R12296. No gene is listed for this step.
10) (GalNAc)1 (GlcA)1 (GlcNAc)1 (Man)1 (Rib-ol)2 (Xyl)1 (P)3 (Ser/Thr)1 => (GalNAc)1 (GlcA)1 (GlcNAc)1 (Man)1 (Rib-ol)2 (Xyl)2 (P)3 (Ser/Thr)1. G13096 + UDP-D-xylose <=> G13097 + UDP (R12297, EC 2.4.2.-). Catalysed by glycosyltransferase-like protein LARGE: LARGE2 (104328151), LARGE1 (104338018).
11) (GalNAc)1 (GlcA)1 (GlcNAc)1 (Man)1 (Rib-ol)2 (Xyl)2 (P)3 (Ser/Thr)1 => (GalNAc)1 (GlcA)2 (GlcNAc)1 (Man)1 (Rib-ol)2 (Xyl)2 (P)3 (Ser/Thr)1. G13097 + UDP-D-glucuronate <=> G13098 + UDP (R12298, EC 2.4.1.-). Catalysed by glycosyltransferase-like protein LARGE: LARGE2, LARGE1.

## Further reactions
- (Man)1 (Ser/Thr)1 => (GlcNAc)1 (Man)1 (Ser/Thr)1. UDP-N-acetyl-D-glucosamine + G13027 <=> UDP + G13026 (R07619, EC 2.4.1.-). Catalysed by beta-1,2-N-acetylglucosaminyltransferase: POMGNT1 (104339507).
- (GlcNAc)1 (Man)1 (Ser/Thr)1 => (GlcNAc)2 (Man)1 (Ser/Thr)1. UDP-N-acetyl-D-glucosamine + G13026 <=> UDP + G13028 (R07621, EC 2.4.1.-). Catalysed by mannosyl alpha-1,6-glycoprotein beta-1,6-N-acetyl-glucosaminyltransferase, isozyme B: MGAT5B (104334672).

## Other genes on the map
- B4GALT1 (104338458): beta-1,4-galactosyltransferase 1 [K07966; EC 2.4.1.22, 2.4.1.90, 2.4.1.38, 2.4.1.-]
- B4GALT2 (104338853): beta-1,4-galactosyltransferase 2 [K07967; EC 2.4.1.22, 2.4.1.90, 2.4.1.38, 2.4.1.-]
- B4GALT3 (104328250): beta-1,4-galactosyltransferase 3 [K07968; EC 2.4.1.90, 2.4.1.38, 2.4.1.-]
- ST3GAL3 (104338856): CMP-N-acetylneuraminate-beta-1,4-galactoside alpha-2,3-sialyltransferase [K00781; EC 2.4.3.6]
- 104328251: galactosylgalactosylxylosylprotein 3-beta-glucuronosyltransferase 1-like [K00735; EC 2.4.1.135]
- B3GAT1 (104336397): galactosylgalactosylxylosylprotein 3-beta-glucuronosyltransferase 1 [K00735; EC 2.4.1.135]
- B3GAT2 (104334793): galactosylgalactosylxylosylprotein 3-beta-glucuronosyltransferase 2 [K10157; EC 2.4.1.135]
- CHST10 (104329446): carbohydrate sulfotransferase 10 [K09674; EC 2.8.2.-]
- FUT9 (104337441): alpha-(1,3)-fucosyltransferase 9 [K03663; EC 2.4.1.152]
